EMBL GEMs Halomonas gudaonensis CGMCC 1 6133: Glycolysis / Gluconeogenesis
Organism: Halomonas gudaonensis CGMCC 1 6133
13 reactions and 23 genes.
The model file names no subsystems; reactions are grouped by the subsystem or pathway that their identifiers have in BiGG, VMH, KEGG or MetaCyc, so a group may be only a fragment of its pathway.

reaction | equation | compartment | EC | gene rule | PMID
Alcohol dehydrogenase (ethanol, NADP) | Ethanol + Nicotinamide adenine dinucleotide phosphate <-> Acetaldehyde + H+ + Nicotinamide adenine dinucleotide phosphate - reduced | cytosol | 1.1.1.1, 1.1.1.184, 1.1.1.2 | WP_045995012.1 or WP_089681855.1 or WP_089686598.1 | -
Enolase | D-Glycerate 2-phosphate <-> H2O + Phosphoenolpyruvate | cytosol | 4.2.1.11 | WP_089683794.1 | -
Pyruvate kinase | ADP + H+ + Phosphoenolpyruvate -> ATP + Pyruvate | cytosol | 2.7.1.40 | WP_089682317.1 or WP_089685773.1 | -
Pyruvate dehydrogenase | Coenzyme A + Nicotinamide adenine dinucleotide + Pyruvate -> Acetyl-CoA + CO2 + Nicotinamide adenine dinucleotide - reduced | cytosol | 2.3.1.12 | WP_089681965.1 and WP_089684973.1 and WP_089684976.1 | -
Phosphoenolpyruvate synthase | ATP + H2O + Pyruvate -> AMP + 2 H+ + Phosphoenolpyruvate + Phosphate | cytosol | 2.7.9.2 | WP_089685555.1 | -
Fructose-bisphosphate aldolase | D-Fructose 1,6-bisphosphate <-> Dihydroxyacetone phosphate + Glyceraldehyde 3-phosphate | cytosol | 4.1.2.13 | WP_089688622.1 or WP_089688632.1 | -
Triose-phosphate isomerase | Dihydroxyacetone phosphate <-> Glyceraldehyde 3-phosphate | cytosol | 5.3.1.1 | WP_089688746.1 | -
Glyceraldehyde-3-phosphate dehydrogenase | Glyceraldehyde 3-phosphate + Nicotinamide adenine dinucleotide + Phosphate <-> 3-Phospho-D-glyceroyl phosphate + H+ + Nicotinamide adenine dinucleotide - reduced | cytosol | 1.2.1.59 | WP_089682230.1 or WP_089684539.1 or WP_089686807.1 | -
Glyceraldehyde-3-phosphate dehydrogenase (NAD(P)+) (phosphorylating) | 3-Phospho-D-glyceroyl phosphate + H+ + Nicotinamide adenine dinucleotide phosphate - reduced -> Glyceraldehyde 3-phosphate + Nicotinamide adenine dinucleotide phosphate + Phosphate | cytosol | 1.2.1.59 | WP_089682230.1 | -
Phosphoglycerate kinase | 3-Phospho-D-glycerate + ATP <-> 3-Phospho-D-glyceroyl phosphate + ADP | cytosol | 2.7.2.3 | WP_089688630.1 | -
Hexokinase (D-glucose:ATP) | ATP + D-Glucose -> ADP + D-Glucose 6-phosphate + H+ | cytosol | 2.7.1.2 | WP_089685071.1 or WP_089688671.1 | -
Glucose-6-phosphate isomerase | D-Glucose 6-phosphate <-> D-Fructose 6-phosphate | cytosol | 5.3.1.9 | WP_089687848.1 | -
Phosphoglycerate mutase | D-Glycerate 2-phosphate <-> 3-Phospho-D-glycerate | cytosol | 5.4.2.12 | WP_089682822.1 or WP_089684502.1 or WP_089687566.1 | -